Selenocysteinyl-tRNA(Sec) biosynthesis in Dactylellina haptotyla CBS 200.50

Class: Aminoacyl-tRNA biosynthesis. Proteins placed by automatic annotation (unreviewed entries).

Other members. Genes: H072_8649 (S8BQY1), H072_5516 (S8BZ23)
